One subsystem of EMBL GEMs Chthoniobacter flavus Ellin428, a genome-scale metabolic model of Chthoniobacter flavus Ellin428: 3 reactions and 1 gene.
The model file names no subsystems; reactions are grouped by the subsystem or pathway that their identifiers have in BiGG, VMH, KEGG or MetaCyc, so a group may be only a fragment of its pathway.

1. Fatty acid  CoA ligase  hexadecanoate, EC 6.2.1.3
   ATP + CoA + Hexadecanoate (n-C16:0) => AMP + Palmitoyl-CoA (n-C16:0CoA) + Diphosphate  (cytosol)
   Genes: WP_006978260.1

2. Fatty acid  CoA ligase  hexadecenoate
   ATP + CoA + Hexadecenoate (n-C16:1) => AMP + Hexadecenoyl-CoA (n-C16:1CoA) + Diphosphate  (cytosol)
   Genes: WP_006978260.1

3. Fatty acid  CoA ligase  octadecenoate
   ATP + CoA + Octadecenoate (n-C18:1) => AMP + Octadecenoyl-CoA (n-C18:1CoA) + Diphosphate  (cytosol)
   Genes: WP_006978260.1

Subsystem: Fatty acid activation